Organism: Limimaricola soesokkakensis. Proteins placed by automatic annotation (unreviewed entries).

Sub-pathway: CoA from (R)-pantothenate
Step 1 of 5: pantothenate kinase (EC 2.7.1.33). Genes: coaX (CLV79_11390, A0A1X6YEK8)
  (R)-pantothenate + ATP = (R)-4'-phosphopantothenate + ADP + H(+) [RHEA:16373]
Step 3 of 5: phosphopantothenoylcysteine decarboxylase (EC 4.1.1.36); phosphopantothenate--cysteine ligase (CTP) (EC 6.3.2.5). Genes: coaBC (CLV79_108137, A0A1X6ZKT9)
  N-[(R)-4-phosphopantothenoyl]-L-cysteine + H(+) = (R)-4'-phosphopantetheine + CO2 [RHEA:16793]
  (R)-4'-phosphopantothenate + L-cysteine + CTP = N-[(R)-4-phosphopantothenoyl]-L-cysteine + CMP + diphosphate + H(+) [RHEA:19397]
Step 4 of 5: pantetheine-phosphate adenylyltransferase (EC 2.7.7.3). Genes: coaD (CLV79_102303, A0A1X6YY59)
  (R)-4'-phosphopantetheine + ATP + H(+) = 3'-dephospho-CoA + diphosphate [RHEA:19801]
Step 5 of 5: dephospho-CoA kinase (EC 2.7.1.24). Genes: coaE (CLV79_101249, A0A1X6YMM0)
  3'-dephospho-CoA + ATP = ADP + CoA + H(+) [RHEA:18245]

Pathway: coenzyme A biosynthesis (cofactor biosynthesis) in Limimaricola soesokkakensis.
